Shigellosis - Lipotes vexillifer (Yangtze River dolphin)
KEGG pathway lve05131
Organism: Lipotes vexillifer (Yangtze River dolphin) (Eukaryotes > Animals > Mammals > Artiodactyla)
Derived from the reference map by orthology, which does not show that the pathway is active here.
Class: Human Diseases > Infectious disease: bacterial

Shigellosis, or bacillary dysentery, is an intestinal infection caused by Shigella, a genus of enterobacteria. Shigella are potential food-borne pathogens that are capable of colonizing the intestinal epithelium by exploiting epithelial-cell functions and circumventing the host innate immune response. During basolateral entry into the host-cell cytoplasm, Shigella deliver a subset of effectors into the host cells through the type III secretion system. The effectors induce membrane ruffling through the stimulation of the Rac1-WAVE-Arp2/3 pathway, enabling bacterial entry into the epithelial cells. During multiplication within the cells, Shigella secrete another subset of effectors. VirG induces actin polymerization at one pole of the bacteria, allowing the bacteria to spread intracellularly and to infect adjacent cells. OspF, OspG and IpaH(9.8) downregulate the production of proinflammatory cytokines such as IL-8, helping bacteria circumvent the innate immune response.

## Interactions and regulation (reference wiring, genes placed by orthology)
* Key: -> activation, -| inhibition, => induced expression, =| repressed expression, --- binding, -+- dissociation, ..> indirect effect, -/- lost interaction, ... state change.
* the complex of VCL + TLN1/TLN2 -> ACTB/ACTG1
* the complex of ITGA5 + ITGB1 -> SRC; PTK2
* the complex of ITGA5 + ITGB1 --- ACTN4/ACTN1; ILK; TLN1/TLN2
* TLN1/TLN2 --- VCL
* ILK -> ACTB/ACTG1
* ACTN4/ACTN1 -> ACTB/ACTG1
* PTK2 --- TLN1/TLN2
* PTK2 -> HCLS1/CTTN; the complex of BCAR1 + CRK/CRKL; PXN (phosphorylation)
* PTK2 -> RHOA (indirect effect)
* RHOA -> DIAPH1; ROCK1/ROCK2
* DIAPH1 -> ACTB/ACTG1 (indirect effect)
* ROCK1/ROCK2 -> MYL2 group (MYL2, MYL7, MYL9, MYL10, MYL12B, MYL11, 103088639 [MYL12]) (phosphorylation)
* MYL2 group -> ACTB/ACTG1 (indirect effect)
* PXN -> the complex of BCAR1 + CRK/CRKL
* PXN -> CDC42 (indirect effect)
* the complex of BCAR1 + CRK/CRKL -> ELMO1/ELMO2
* HCLS1/CTTN -> CRK/CRKL; ACTR2 group (ACTR2, ACTR3, ACTR3B, ARPC5, ARPC5L, ARPC4, ARPC3, ARPC1B, ARPC1A, ARPC2)
* ACTR2 group -> ACTB/ACTG1
* SRC --- TLN1/TLN2
* SRC -> HCLS1/CTTN; the complex of BCAR1 + CRK/CRKL; PXN (phosphorylation)
* SRC -> RHOA (indirect effect)
* the complex of DOCK1 + ELMO1/ELMO2 -> RAC1
* RAC1 -> WASF1/WASF2
* WASF1/WASF2 -> ACTR2 group
* CDC42 --- WASL
* WASL -> ACTR2 group
* WASL --- VCL
* VCL --- PFN2 group (PFN2, PFN4, PFN3, PFN1, 103077822 [PFN], 103087242 [PFN])
* 1-Phosphatidyl-1D-myo-inositol 5-phosphate -> EGFR
* EGFR -> PIK3CA group (PIK3CA, PIK3CB, PIK3CD, PIK3R1, PIK3R3, PIK3R2)
* PIK3CA group -> Phosphatidylinositol-3,4,5-trisphosphate
* Phosphatidylinositol-3,4,5-trisphosphate -> CYTH1 group (CYTH1, CYTH3, CYTH4, CYTH2); AKT3/AKT1/AKT2
* CYTH1 group -> ARF6
* ARF6 -> ARF1/103089703 [ARF1_2]
* ARF1/103089703 [ARF1_2] -> WASF1/WASF2
* AKT3/AKT1/AKT2 -> MDM2 (phosphorylation)
* AKT3/AKT1/AKT2 -> RPS6KB2/RPS6KB1 (phosphorylation, indirect effect)
* AKT3/AKT1/AKT2 -| FOXO1 group (FOXO1, FOXO3, FOXO4, FOXO6); GSK3A/GSK3B (phosphorylation)
* MDM2 -| TP53
* TP53 => BCL2L1; BCL2
* ATM -> TP53
* PLCB4 group (PLCB4, PLCB1, PLCB3, PLCB2, PLCD1, PLCD3, PLCD4, PLCE1, PLCG1, PLCG2, PLCZ1) -> D-myo-Inositol 1,4,5-trisphosphate
* D-myo-Inositol 1,4,5-trisphosphate -> ITPR1/ITPR2/ITPR3
* ITPR1/ITPR2/ITPR3 -> Calcium cation
* Calcium cation -> CAST
* CAST -| the complex of CAPNS1/103082163 [CAPNS1] + CAPN1/CAPN2
* CAPN1/CAPN2 -| TP53 (phosphorylation)
* BNIP3 -> PPID
* the complex of HK3 group (HK3, HK2, HK1, HKDC1) + VDAC1 -| BAX (indirect effect)
* BAX -> CYCS group (CYCS, 103069156 [CYC], 103079638 [CYC], 103083173 [CYC]) (indirect effect)
* IL1B -> IL1R1
* IL1R1 -> TRAF6 (indirect effect)
* TRAF6 -> the complex of TAB1/TAB2/TAB3 + MAP3K7
* the complex of TAB1/TAB2/TAB3 + MAP3K7 -> CHUK/IKBKB (phosphorylation)
* Lipopolysaccharide -> CD14
* CD14 -> TLR4
* TLR4 -> TRAF6 (indirect effect)
* 103078575 [CASP4] -> IL1B; IL18 (indirect effect)
* TNF -> TNFRSF1A
* TNFRSF1A -> the complex of TRAF2/TRAF5 + RIPK1 + TRADD
* the complex of TRAF2/TRAF5 + RIPK1 + TRADD -> the complex of TAB1/TAB2/TAB3 + MAP3K7
* TLR5 -> TRAF6 (indirect effect)
* the complex of UBE2N + UBE2V1/UBE2V2 -> TRAF2/TRAF5 (ubiquitination)
* TNIP1 -| IKBKG
* the complex of CHUK/IKBKB + IKBKG phosphorylates NFKBIA/NFKBIB
* NFKBIA/NFKBIB -+- the complex of NFKB1 + RELA
* the complex of NFKB1 + RELA => TNF; CXCL8; TIFA
* the complex of RBX1 group (RBX1, CUL1, SKP1, 103090703 [SKP1]) + BTRC/FBXW11 + UBE2D3/UBE2D2/UBE2D1 -> NFKBIA/NFKBIB (ubiquitination)
* U2AF1L4/U2AF1 => CXCL8; CCL5; CSF2; IL1B
* Diacylglycerol -> PRKCD/PRKCE/PRKCQ
* PRKCD/PRKCE/PRKCQ -> TRAF2 (indirect effect)
* TRAF2 -> RIPK1
* RIPK1 -> the complex of TAB1/TAB2/TAB3 + MAP3K7
* the complex of RBCK1 + RNF31 + SHARPIN -> RIPK1 (ubiquitination)
* Diacylglycerol -> the complex of BCL10 + MALT1 (indirect effect)
* the complex of BCL10 + MALT1 -> TRAF6
* D-glycero-beta-D-manno-Heptose 1,7-bisphosphate -> TIFA (indirect effect)
* TIFA -> TRAF6
* the complex of UBE2V1/UBE2V2 + UBE2N -> TRAF6
* the complex of NOD1 + ARHGEF2 -> RIPK2
* RIPK2 -> CHUK/IKBKB (phosphorylation)
* RIPK2 -> MAPK10/MAPK8/MAPK9 (indirect effect)
* RIPK2 => BCL2 (indirect effect)
* BCL2 -| PPID
* MAPK10/MAPK8/MAPK9 -> JUN (phosphorylation)
* CGAS -> STING1 via Cyclic GMP-AMP
* ARF1/103089703 [ARF1_2] -> STING1
* STING1 -> TBK1
* TBK1 -> IRF3
* IRF3 => IFNB1
* MAPK1/MAPK3 -> RPS6KA5 (phosphorylation)
* RPS6KA5 -> H3-3A group (H3-3A, H3-3B, H3C1, 103069308 [H3], 103070776 [H3], 103071433 [H3], 103073360 [H3], 103076424 [H3], 103077708 [H3], 103080383 [H3], 103081210 [H3], 103081391 [H3], 103089763 [H3]); CBX3 (phosphorylation)
* H3-3A group => CXCL8
* CBX3 => CXCL8
* the complex of ATG16L1 + ATG5 + ATG12 -> MAP1LC3B/MAP1LC3A/MAP1LC3C
* MYD88 -> TBK1 (indirect effect)
* RRAGA group (RRAGA, RRAGB, RRAGC, RRAGD) -> MTOR/RPTOR/AKT1S1
* 1-Phosphatidyl-1D-myo-inositol 3-phosphate --- WIPI1/WIPI2
* WIPI1/WIPI2 --- TECPR1
* TECPR1 --- ATG5
* MAP1LC3B/MAP1LC3A/MAP1LC3C --- SQSTM1; CALCOCO2
* CALCOCO2 --- UBA52 group (UBA52, RPS27A, UBB, UBC, 103083100 [RP-L40e], 103076438 [RP-S27Ae], 103076597 [RP-S27Ae]); SEPTIN2 group (SEPTIN2, SEPTIN3, SEPTIN9, SEPTIN12, SEPTIN8, SEPTIN11, SEPTIN6, SEPTIN7)
* SQSTM1 --- UBA52 group; SEPTIN2 group
* C3 is linked to ATG16L1 (relation type not given)
* ATG16L1 is linked to MAP1LC3B/MAP1LC3A/MAP1LC3C (relation type not given)
* FNBP1/FNBP1L -| SQSTM1; CALCOCO2 (indirect effect)
* NAIP -> NLRC4
* NLRC4 -> the complex of PYCARD/103073993 [PYCARD] + CASP1
* GLMN -| NLRP3; NLRC4
* NLRP3 -> the complex of PYCARD/103073993 [PYCARD] + CASP1
* CASP1 -> IL1B; IL18

## Genes
* HK3 (103077114): hexokinase-3 [K00844; EC 2.7.1.1]
* HK2 (103078924): hexokinase-2 isoform X1 [K00844; EC 2.7.1.1]
* HK1 (103085238): hexokinase-1 [K00844; EC 2.7.1.1]
* HKDC1 (103085507): putative hexokinase HKDC1 [K00844; EC 2.7.1.1]
* PIK3C3 (103069584): phosphatidylinositol 3-kinase catalytic subunit type 3-like isoform X1 [K00914; EC 2.7.1.137]
* PIK3CA (103085303): phosphatidylinositol 4,5-bisphosphate 3-kinase catalytic subunit alpha isoform [K00922; EC 2.7.1.153]
* PIK3CB (103088756): phosphatidylinositol 4,5-bisphosphate 3-kinase catalytic subunit beta isoform [K00922; EC 2.7.1.153]
* PIK3CD (103089257): LOW QUALITY PROTEIN: phosphatidylinositol 4,5-bisphosphate 3-kinase catalytic subunit delta isoform [K00922; EC 2.7.1.153]
* PLCG1 (103068930): 1-phosphatidylinositol 4,5-bisphosphate phosphodiesterase gamma-1 isoform X1 [K01116; EC 3.1.4.11]
* CAPN1 (103069107): calpain-1 catalytic subunit isoform X1 [K01367; EC 3.4.22.52]
* CASP1 (103078860): caspase-1-like [K01370; EC 3.4.22.36]
* BAX (103084066): apoptosis regulator BAX isoform X1 [K02159]
* BCL2 (103077294): apoptosis regulator Bcl-2 [K02161]
* NFKB1 (103068644): nuclear factor NF-kappa-B p105 subunit isoform X1 [K02580]
* NFKBIB (103075864): NF-kappa-B inhibitor beta [K02581]
* PIK3R1 (103070370): phosphatidylinositol 3-kinase regulatory subunit alpha isoform X1 [K02649]
* PIK3R3 (103078725): LOW QUALITY PROTEIN: phosphatidylinositol 3-kinase regulatory subunit gamma [K02649]
* PIK3R2 (103083960): phosphatidylinositol 3-kinase regulatory subunit beta [K02649]
* RIPK1 (103079935): receptor-interacting serine/threonine-protein kinase 1 [K02861; EC 2.7.11.1]
* 103083100: ubiquitin-60S ribosomal protein L40-like [K02927]
* UBA52 (103089371): ubiquitin-60S ribosomal protein L40 [K02927]
* 103076438: ubiquitin-40S ribosomal protein S27a-like [K02977]
* 103076597: ubiquitin-40S ribosomal protein S27a-like [K02977]
* RPS27A (103088763): ubiquitin-40S ribosomal protein S27a [K02977]
* GSK3B (103074757): glycogen synthase kinase-3 beta isoform X1 [K03083; EC 2.7.11.26]
* SKP1 (103074429): LOW QUALITY PROTEIN: S-phase kinase-associated protein 1 [K03094]
* 103090703: S-phase kinase-associated protein 1-like [K03094]
* TNF (103083231): tumor necrosis factor [K03156]
* TNFRSF1A (103072461): tumor necrosis factor receptor superfamily member 1A [K03158]
* TRADD (103070103): tumor necrosis factor receptor type 1-associated DEATH domain protein [K03171]
* TRAF2 (103088738): TNF receptor-associated factor 2 [K03173; EC 2.3.2.27]
* TRAF6 (103088795): TNF receptor-associated factor 6-like [K03175; EC 2.3.2.27]
* CUL1 (103070988): cullin-1 isoform X1 [K03347]
* BTRC (103070169): F-box/WD repeat-containing protein 1A [K03362]
* FBXW11 (103072434): F-box/WD repeat-containing protein 11 isoform X1 [K03362]
* CAPN2 (103080579): calpain-2 catalytic subunit [K03853; EC 3.4.22.53]
* RBX1 (103090829): E3 ubiquitin-protein ligase RBX1 [K03868; EC 2.3.2.32]
* C3 (103083690): complement C3 [K03990]
* CAST (103072345): LOW QUALITY PROTEIN: calpastatin [K04281]
* EGFR (103071962): epidermal growth factor receptor isoform X1 [K04361; EC 2.7.10.1]
* MAPK1 (103070260): mitogen-activated protein kinase 1 isoform X1 [K04371; EC 2.7.11.24]
* MAPK3 (103075543): mitogen-activated protein kinase 3 [K04371; EC 2.7.11.24]
* IL1R1 (103084028): interleukin 1 receptor type I [K04386]
* CD14 (103078399): monocyte differentiation antigen CD14 [K04391]
* RAC1 (103074749): ras-related C3 botulinum toxin substrate 1 isoform X1 [K04392]
* CDC42 (103088294): cell division control protein 42 homolog isoform X1 [K04393]
* 103078575: caspase-13-like [K04394; EC 3.4.22.57, 3.4.22.64]
* TAB1 (103084128): TGF-beta-activated kinase 1 and MAP3K7-binding protein 1 [K04403]
* TAB2 (103074334): TGF-beta-activated kinase 1 and MAP3K7-binding protein 2 [K04404]
* MAP3K7 (103075340): mitogen-activated protein kinase kinase kinase 7-like isoform X1 [K04427; EC 2.7.11.25]
* CRK (103087905): adapter molecule crk isoform X1 [K04438]
* CRKL (103090463): crk-like protein [K04438]
* MAPK10 (103078792): mitogen-activated protein kinase 10 isoform X1 [K04440; EC 2.7.11.24]
* MAPK8 (103084630): mitogen-activated protein kinase 8 isoform X1 [K04440; EC 2.7.11.24]
* MAPK9 (103087676): mitogen-activated protein kinase 9 isoform X1 [K04440; EC 2.7.11.24]
* MAPK12 (103077530): mitogen-activated protein kinase 12 [K04441; EC 2.7.11.24]
* MAPK14 (103078049): mitogen-activated protein kinase 14 isoform X1 [K04441; EC 2.7.11.24]
* MAPK13 (103078710): mitogen-activated protein kinase 13 [K04441; EC 2.7.11.24]
* MAPK11 (103083209): mitogen-activated protein kinase 11 [K04441; EC 2.7.11.24]
* RPS6KA5 (103080020): ribosomal protein S6 kinase alpha-5 [K04445; EC 2.7.11.1]
* JUN (103071861): transcription factor AP-1 [K04448]
* TP53 (103089875): cellular tumor antigen p53 isoform X1 [K04451]
* AKT3 (103068921): RAC-gamma serine/threonine-protein kinase isoform X1 [K04456; EC 2.7.11.1]
* AKT1 (103076365): RAC-alpha serine/threonine-protein kinase isoform X1 [K04456; EC 2.7.11.1]
* AKT2 (103084975): RAC-beta serine/threonine-protein kinase isoform X1 [K04456; EC 2.7.11.1]
* CHUK (103085220): inhibitor of nuclear factor kappa-B kinase subunit alpha [K04467; EC 2.7.11.10]
* RHOA (103074732): transforming protein RhoA isoform X1 [K04513]
* ROCK1 (103082455): rho-associated protein kinase 1-like [K04514; EC 2.7.11.39]
* IL1B (103090784): interleukin-1 beta [K04519]
* BCL2L1 (103080887): bcl-2-like protein 1 isoform X1 [K04570]
* RPS6KB2 (103073645): ribosomal protein S6 kinase beta-2 [K04688; EC 2.7.11.1]
* RPS6KB1 (103090358): ribosomal protein S6 kinase beta-1 isoform X1 [K04688; EC 2.7.11.1]
* ATM (103070327): serine-protein kinase ATM isoform X1 [K04728; EC 2.7.11.1]
* MYD88 (103088205): myeloid differentiation primary response protein MyD88 isoform X1 [K04729]
* NFKBIA (103069029): NF-kappa-B inhibitor alpha [K04734]
* RELA (103087304): transcription factor p65 isoform X1 [K04735]
* ITPR1 (103079294): inositol 1,4,5-trisphosphate receptor type 1 isoform X1 [K04958]
* ITPR2 (103078697): inositol 1,4,5-trisphosphate receptor type 2 [K04959]
* ITPR3 (103070387): inositol 1,4,5-trisphosphate receptor type 3 [K04960]
* TBK1 (103081814): serine/threonine-protein kinase TBK1 isoform X1 [K05410; EC 2.7.11.10]
* IRF3 (103070943): interferon regulatory factor 3 isoform X1 [K05411]
* IFNB1 (103073772): interferon beta-2-like [K05415]
* CSF2 (103089107): granulocyte-macrophage colony-stimulating factor [K05427]
* IL18 (103087219): interleukin-18 isoform X1 [K05482]
* ACTB (103077223): actin, cytoplasmic 1 [K05692]
* ACTG1 (103086383): actin, cytoplasmic 2 [K05692]
* ACTN4 (103070717): alpha-actinin-4 isoform X1 [K05699]
* ACTN1 (103088628): alpha-actinin-1 isoform X1 [K05699]
* VCL (103091613): vinculin isoform X1 [K05700]
* SRC (103072342): proto-oncogene tyrosine-protein kinase Src [K05704; EC 2.7.10.2]
* ITGB1 (103070821): integrin beta-1 isoform X1 [K05719]
* PTK2 (103082438): focal adhesion kinase 1 [K05725; EC 2.7.10.2]
* BCAR1 (103077564): breast cancer anti-estrogen resistance protein 1 isoform X1 [K05726]
* DIAPH1 (103081640): protein diaphanous homolog 1 isoform X1 [K05740]
* WASF2 (103080596): wiskott-Aldrich syndrome protein family member 2 isoform X1 [K05748]
* WASF1 (103078061): wiskott-Aldrich syndrome protein family member 1 [K05753]
* ARPC5 (103069348): actin-related protein 2/3 complex subunit 5 isoform X1 [K05754]
* ARPC5L (103083014): actin-related protein 2/3 complex subunit 5-like protein [K05754]
* ARPC4 (103076082): LOW QUALITY PROTEIN: actin-related protein 2/3 complex subunit 4 [K05755]
* ARPC3 (103069609): actin-related protein 2/3 complex subunit 3 isoform X1 [K05756]
* ARPC1B (103068672): actin-related protein 2/3 complex subunit 1B [K05757]
* ARPC1A (103091249): actin-related protein 2/3 complex subunit 1A isoform X1 [K05757]
* ARPC2 (103089758): actin-related protein 2/3 complex subunit 2 [K05758]
* PFN2 (103069171): profilin-2 [K05759]
* PFN4 (103073860): profilin-4 [K05759]
* 103077822: profilin-2-like [K05759]
* PFN3 (103082067): profilin-3 [K05759]
* 103087242: profilin-2-like [K05759]
* PFN1 (103091487): profilin-1 [K05759]
* PXN (103078515): paxillin-like isoform X1 [K05760]
* PLCD1 (103073047): 1-phosphatidylinositol 4,5-bisphosphate phosphodiesterase delta-1 [K05857; EC 3.1.4.11]
* PLCD3 (103080679): 1-phosphatidylinositol 4,5-bisphosphate phosphodiesterase delta-3 [K05857; EC 3.1.4.11]
* PLCD4 (103081712): 1-phosphatidylinositol 4,5-bisphosphate phosphodiesterase delta-4 [K05857; EC 3.1.4.11]
* PLCB4 (103078639): 1-phosphatidylinositol 4,5-bisphosphate phosphodiesterase beta-4 isoform X1 [K05858; EC 3.1.4.11]
* PLCB1 (103079287): 1-phosphatidylinositol 4,5-bisphosphate phosphodiesterase beta-1 isoform X1 [K05858; EC 3.1.4.11]
* PLCB3 (103083884): 1-phosphatidylinositol 4,5-bisphosphate phosphodiesterase beta-3 isoform X1 [K05858; EC 3.1.4.11]
* PLCB2 (103086280): 1-phosphatidylinositol 4,5-bisphosphate phosphodiesterase beta-2 [K05858; EC 3.1.4.11]
* PLCG2 (103070997): 1-phosphatidylinositol 4,5-bisphosphate phosphodiesterase gamma-2 isoform X1 [K05859; EC 3.1.4.11]
* PLCE1 (103080930): 1-phosphatidylinositol 4,5-bisphosphate phosphodiesterase epsilon-1 isoform X1 [K05860; EC 3.1.4.11]
* PLCZ1 (103075635): 1-phosphatidylinositol 4,5-bisphosphate phosphodiesterase zeta-1 [K05861; EC 3.1.4.11]
* VDAC1 (103073695): voltage-dependent anion-selective channel protein 1 isoform X1 [K05862]
* PPID (103076753): peptidyl-prolyl cis-trans isomerase D [K05864; EC 5.2.1.8]
* PRKCD (103073166): protein kinase C delta type [K06068; EC 2.7.11.13]
* HCLS1 (103070805): hematopoietic lineage cell-specific protein isoform X1 [K06106]
* CTTN (103089399): src substrate cortactin isoform X1 [K06106]
* CD44 (103091597): CD44 antigen isoform X1 [K06256]
* TLN1 (103085886): LOW QUALITY PROTEIN: talin-1 [K06271]
* TLN2 (103087566): talin-2 [K06271]
* ILK (103083507): integrin-linked protein kinase isoform X1 [K06272; EC 2.7.11.1]
* ITGA5 (103074553): integrin alpha-5 [K06484]
* MDM2 (103081431): E3 ubiquitin-protein ligase Mdm2 isoform X1 [K06643; EC 2.3.2.27]
* UBE2D3 (103069582): ubiquitin-conjugating enzyme E2 D3 isoform X1 [K06689; EC 2.3.2.23]
* UBE2D2 (103072417): ubiquitin-conjugating enzyme E2 D2 [K06689; EC 2.3.2.23]
* UBE2D1 (103080615): ubiquitin-conjugating enzyme E2 D1 isoform X1 [K06689; EC 2.3.2.23]
* FOXO1 (103086905): forkhead box protein O1 [K07201]
* MTOR (103083889): serine/threonine-protein kinase mTOR [K07203; EC 2.7.11.1]
* RPTOR (103088660): regulatory-associated protein of mTOR isoform X1 [K07204]
* IKBKB (103088633): inhibitor of nuclear factor kappa-B kinase subunit beta [K07209; EC 2.7.11.10]
* IKBKG (103074882): NF-kappa-B essential modulator isoform X1 [K07210]
* BCL10 (103074600): B-cell lymphoma/leukemia 10 [K07368]
* MALT1 (103081651): mucosa-associated lymphoid tissue lymphoma translocation protein 1 isoform X1 [K07369; EC 3.4.22.-]
* ARF1 (103088013): ADP-ribosylation factor 1 isoform X1 [K07937]
* 103089703: ADP-ribosylation factor 2-like isoform X1 [K07937]
* ARF6 (103082078): ADP-ribosylation factor 6 [K07941]
* PIK3R4 (103070031): phosphoinositide 3-kinase regulatory subunit 4 [K08333; EC 2.7.11.1]
* BECN1 (103074754): beclin-1 isoform X1 [K08334]
* BECN2 (103090594): beclin-2 [K08334]
* ATG12 (103087718): ubiquitin-like protein ATG12 [K08336]
* ATG5 (103071880): autophagy protein 5 isoform X1 [K08339]
* CAPNS1 (103080926): calpain small subunit 1 [K08583]
* 103082163: calpain small subunit 1-like [K08583]
* NOD1 (103084915): nucleotide-binding oligomerization domain-containing protein 1 [K08727]
* 103069156: cytochrome c [K08738]
* CYCS (103075495): cytochrome c [K08738]
* 103079638: cytochrome c [K08738]
* 103083173: cytochrome c [K08738]
* UBC (103073829): polyubiquitin-C [K08770]
* UBB (103076303): polyubiquitin-C isoform X1 [K08770]
* GSK3A (103071307): glycogen synthase kinase-3 alpha [K08822; EC 2.7.11.26]
* RIPK2 (103089725): receptor-interacting serine/threonine-protein kinase 2 [K08846; EC 2.7.11.1]
* FOXO3 (103084467): forkhead box protein O3 [K09408]
* TRAF5 (103075051): TNF receptor-associated factor 5 isoform X1 [K09849]
* CXCL8 (103086219): interleukin-8 [K10030]
* TLR4 (103074659): toll-like receptor 4 [K10160]
* TLR5 (103072186): LOW QUALITY PROTEIN: toll-like receptor 5 [K10168]
* MYL2 (103077775): myosin regulatory light chain 2, ventricular/cardiac muscle isoform [K10351]
* MAP1LC3B (103088245): microtubule-associated proteins 1A/1B light chain 3B isoform X1 [K10435]
* MAP1LC3A (103089731): microtubule-associated proteins 1A/1B light chain 3A [K10435]
* MAP1LC3C (103090066): LOW QUALITY PROTEIN: microtubule-associated proteins 1A/1B light chain 3C-like [K10435]
* UBE2N (103069705): ubiquitin-conjugating enzyme E2 N [K10580; EC 2.3.2.23]
* RBCK1 (103084814): ranBP-type and C3HC4-type zinc finger-containing protein 1 isoform X1 [K10630; EC 2.3.2.31]
* UBE2V1 (103087315): ubiquitin-conjugating enzyme E2 variant [K10704]
* UBE2V2 (103091509): ubiquitin-conjugating enzyme E2 variant [K10704]
* 103069308: histone H3 [K11253]
* 103070776: histone H3 [K11253]
* 103071433: histone H3 [K11253]
* H3-3A (103071935): histone H3 [K11253]
* 103073360: histone H3 [K11253]
* 103076424: histone H3 [K11253]
* H3-3B (103076444): histone H3 [K11253]
* 103077708: histone H3 [K11253]
* 103080383: histone H3 [K11253]
* 103081210: histone H3 [K11253]
* 103081391: histone H3 [K11253]
* H3C1 (103081931): histone H3 [K11253]
* 103089763: histone H3 [K11253]
* CBX3 (103076759): chromobox protein homolog 3 [K11586]
* RNF31 (103069602): E3 ubiquitin-protein ligase RNF31 [K11974; EC 2.3.2.31]
* FOXO4 (103088082): forkhead box protein O4 isoform X1 [K12358]
* ELMO1 (103074917): engulfment and cell motility protein 1 isoform X1 [K12366]
* CCL5 (103088500): c-C motif chemokine 5 [K12499]
* STING1 (103072143): stimulator of interferon genes protein [K12654]
* MYL7 (103074641): myosin regulatory light chain 2, atrial isoform [K12754]
* MYL9 (103077228): myosin regulatory light polypeptide 9 isoform X1 [K12755]
* MYL10 (103089055): myosin regulatory light chain 10 [K12756]
* 103088639: myosin regulatory light chain 12 [K12757]
* MYL12B (103089268): myosin regulatory light chain 12B isoform X1 [K12757]
* MYL11 (103088449): fast skeletal myosin light chain 2 [K12758]
* ARHGEF2 (103083503): rho guanine nucleotide exchange factor 2 isoform X1 [K12791]
* TAB3 (103084326): TGF-beta-activated kinase 1 and MAP3K7-binding protein 3 [K12793]
* 103073993: apoptosis-associated speck-like protein containing a CARD [K12799]
* PYCARD (103074128): apoptosis-associated speck-like protein containing a CARD isoform X1 [K12799]
* NLRP3 (103081962): NACHT, LRR and PYD domains-containing protein 3-like [K12800]
* NLRC4 (103073097): NLR family CARD domain-containing protein 4 [K12805]
* NAIP (103088642): baculoviral IAP repeat-containing protein 1 [K12807]
* U2AF1L4 (103074199): splicing factor U2AF 26 kDa subunit isoform X1 [K12836]
* U2AF1 (103082740): splicing factor U2AF 35 kDa subunit isoform X1 [K12836]
* DOCK1 (103079280): dedicator of cytokinesis protein 1 [K13708]
* SQSTM1 (103086579): sequestosome-1 [K14381]
* BNIP3 (103090122): BCL2/adenovirus E1B 19 kDa protein-interacting protein 3-like [K15464]
* AKT1S1 (103075856): proline-rich AKT1 substrate 1 [K16184]
* RRAGA (103070732): Ras-related GTP-binding protein A/B [K16185]
* RRAGB (103076709): Ras-related GTP-binding protein A/B [K16185]
* RRAGC (103068342): Ras-related GTP-binding protein C/D [K16186]
* RRAGD (103085841): Ras-related GTP-binding protein C/D [K16186]
* SEPTIN3 (103072939): septin 3/9/12 [K16938]
* SEPTIN9 (103074153): septin 3/9/12 [K16938]
* SEPTIN12 (103087900): septin 3/9/12 [K16938]
* SEPTIN8 (103070220): septin 6/8/11 [K16939]
* SEPTIN11 (103070367): septin 6/8/11 [K16939]
* SEPTIN6 (103088586): septin 6/8/11 [K16939]
* SEPTIN2 (103083189): septin-2 isoform X1 [K16942]
* SEPTIN7 (103076666): septin-7 isoform X1 [K16944]
* ACTR2 (103072153): actin-related protein 2 isoform X1 [K17260]
* ROCK2 (103081507): rho-associated protein kinase 2 isoform X1 [K17388; EC 2.7.11.39]
* CGAS (103082954): LOW QUALITY PROTEIN: cyclic GMP-AMP synthase [K17834; EC 2.7.7.86]
* FOXO6 (103078459): LOW QUALITY PROTEIN: forkhead box protein O6 [K17847]
* ATG14 (103082440): beclin 1-associated autophagy-related key regulator [K17889]
* ATG16L1 (103068286): autophagy-related protein 16-1 isoform X1 [K17890]
* WIPI1 (103074872): WD repeat domain phosphoinositide-interacting protein 1 [K17908]
* WIPI2 (103078314): WD repeat domain phosphoinositide-interacting protein 2 isoform X1 [K17908]
* TECPR1 (103080904): tectonin beta-propeller repeat-containing protein 1 [K17988]
* PRKCE (103068913): protein kinase C epsilon type [K18050; EC 2.7.11.13]
* PRKCQ (103088766): protein kinase C theta type isoform X1 [K18052; EC 2.7.11.13]
* CYTH1 (103070852): cytohesin-1 [K18441]
* CYTH3 (103073910): cytohesin-3 [K18441]
* CYTH4 (103076266): cytohesin-4 [K18441]
* CYTH2 (103077566): cytohesin-2 isoform X1 [K18441]
* ACTR3 (103069126): actin-related protein 3-like isoform X1 [K18584]
* ACTR3B (103077059): actin-related protein 3B-like isoform X1 [K18584]
* ELMO2 (103072887): engulfment and cell motility protein 2 [K18985]
* FNBP1 (103080571): formin-binding protein 1-like [K20121]
* FNBP1L (103085755): formin-binding protein 1-like [K20121]
* SHARPIN (103081711): sharpin [K20894]
* CALCOCO2 (103079798): calcium-binding and coiled-coil domain-containing protein 2 isoform X1 [K21348]
* GLMN (103073562): glomulin isoform X1 [K23345]
* WASL (103082660): neural Wiskott-Aldrich syndrome protein [K23612]
* TIFA (103086636): TRAF-interacting protein with FHA domain-containing protein A [K23826]
* TNIP1 (103076325): TNFAIP3-interacting protein 1 [K23829]
